Organism: Letharia lupina. Proteins placed by automatic annotation (unreviewed entries).

Member: diacylglycerol O-acyltransferase (EC 2.3.1.20). Genes: HO133_008793 (A0A8H6CPZ0)
  an acyl-CoA + a 1,2-diacyl-sn-glycerol = a triacyl-sn-glycerol + CoA [RHEA:10868]

Pathway: triacylglycerol biosynthesis (glycerolipid metabolism) in Letharia lupina.
